coenzyme A biosynthesis II (eukaryotic)

Organism: Zea mays P39
Source: MaizeGDB_E2P2_P39 E2P2 pathway table (computationally predicted pathway/genome database)

Identifier: PWY-7851
Synonyms: CoA biosynthesis
Pathway class: Coenzyme A Biosynthesis
Linked pathways: (R)-4'-phosphopantothenate -> phosphopantothenate biosynthesis I
Evidence in the reference record: computational

Summary (from the reference record of this pathway):
General Background Coenzyme A (CoA) is a cofactor of ubiquitous occurrence in plants, bacteria, and animals needed in a large number of enzymatic reactions central to intermediary metabolism, including the oxidation of fatty acids, carbohydrates, and amino acids. Coenzyme A is the common acyl carrier in prokaryotic and eukaryotic cells required for a multitude of reactions for both biosynthetic and degradative pathways amongst others forming derivatives that are key intermediates in energy metabolism [PMID 16415216]. The biosynthesis of CoA is of equal importance with regard to its recognition as a target for antibacterial drug discovery and to the association of human neurodegenerative disorder with mutations in EC 2.7.1.33, pantothenate kinase [PMID 15893380]. About This Pathway The CoA biosynthesis precursor 3-methyl-2-oxobutanoate is an intermediate in the synthesis of L-valine (see L-valine biosynthesis). This compound is converted in two steps to (R)-pantoate, as shown in phosphopantothenate biosynthesis I. The latter is converted into (R)-4'-phosphopantothenate is two steps, involving a β-alanine ligase and a kinase. In most organsims the ligase acts before the kinase (EC 6.3.2.1, pantoate—β-alanine ligase (AMP-forming) followed by EC 2.7.1.33, pantothenate kinase, as described in phosphopantothenate biosynthesis I and phosphopantothenate biosynthesis II. However, in archaea the order is reversed, and EC 2.7.1.169, pantoate kinase acts before EC 6.3.2.36, 4-phosphopantoate—β-alanine ligase, as described in phosphopantothenate biosynthesis III (archaebacteria). The kinases are feedback inhibited by CoA itself, accounting for the primary regulatory mechanism of CoA biosynthesis. The addition of L-cysteine to (R)-4'-phosphopantothenate, resulting in the formation of (R)-4'-phosphopantothenoyl-L-cysteine (PPC), is followed by decarboxylation of PPC to 4'-phosphopantetheine. The ultimate reaction is catalyzed by EC 2.7.1.24, dephospho-CoA kinase, which converts 4'-phosphopantetheine to CoA. All enzymes of this pathway are essential for growth. The reactions in the biosynthetic route towards CoA are identical in most organisms, although there are differences in the functionality of the involved enzymes. In plants every step is catalyzed by single monofunctional enzymes, whereas in bacteria and mammals bifunctional enzymes are often employed [PMID 16415216]. About this pathway in yeast The conversion of (R)-4'-phosphopantothenoyl-L-cysteine to 4'-phosphopantetheine is catalyzed by EC 4.1.1.36, phosphopantothenoylcysteine decarboxylase. In Saccharomyces cerevisiae this is a unique heterotrimeric enzyme encoded by three genes, CAB3, SIS2 and VHS3 which although similar in structure are irreplaceable and fulfill distinctive essential functions in the protein complex. Two of the three genes, SIS2 and VHS3, are moonlighting proteins which are not only involved as PPCDC subunits in CoA biosynthesis but also known to be inhibitors/negative regulators of the serine/threonine protein phosphatase Ppz1 [PMID 9636153, 11856338, 15192104]. Hence, this enzyme complex stands as an example of cross-talks between metabolic and signaling pathways indicating the possibility of exerting regulatory influence from one pathway to another [PMID 19915531].

Reaction steps:
1. (R)-4'-phosphopantothenate + L-cysteine + ATP => H+ + (R)-4'-phosphopantothenoyl-L-cysteine + diphosphate + AMP (EC 6.3.2.51; RXN66-555)
   no enzyme is linked to this step in the database
2. H+ + (R)-4'-phosphopantothenoyl-L-cysteine => 4'-phosphopantetheine + CO2 (EC 4.1.1.36; P-PANTOCYSDECARB-RXN)
   enzyme: phosphopantothenoylcysteine decarboxylase, encoded by Zm00040ab005520, Zm00040ab128340, Zm00040ab397920
3. H+ + 4'-phosphopantetheine + ATP => 3'-dephospho-CoA + diphosphate (EC 2.7.7.3; PANTEPADENYLYLTRAN-RXN)
   enzyme: pantetheine-phosphate adenylyltransferase, encoded by Zm00040ab246660, Zm00040ab320600
4. 3'-dephospho-CoA + ATP => coenzyme A + ADP + H+ (EC 2.7.1.24; DEPHOSPHOCOAKIN-RXN)
   enzyme: dephospho-CoA kinase, encoded by Zm00040ab043440, Zm00040ab363140

Genes (7): Zm00040ab005520, Zm00040ab128340, Zm00040ab397920, Zm00040ab246660, Zm00040ab320600, Zm00040ab043440, Zm00040ab363140
